Organism: Clostridium pasteurianum DSM 525 = ATCC 6013. Proteins placed by automatic annotation (unreviewed entries).

Sub-pathway: menaquinol from 1,4-dihydroxy-2-naphthoate
Step 2 of 2: demethylmenaquinone methyltransferase (EC 2.1.1.163). Genes: ubiE (CLPA_c25580, A0A0H3J631)
  a 2-demethylmenaquinol + S-adenosyl-L-methionine = a menaquinol + S-adenosyl-L-homocysteine + H(+) [RHEA:42640]

Not placed at a step:
Member: o-succinylbenzoate synthase (EC 4.2.1.113). Genes: menC (CLPA_c25430, A0A0H3J5Y9)
  (1R,6R)-6-hydroxy-2-succinyl-cyclohexa-2,4-diene-1-carboxylate = 2-succinylbenzoate + H2O [RHEA:10196]
Member: o-succinylbenzoate--CoA ligase (EC 6.2.1.26). Genes: menE (CLPA_c25440, A0A0H3J9A6)
  2-succinylbenzoate + ATP + CoA = 2-succinylbenzoyl-CoA + AMP + diphosphate [RHEA:17009]
Member: 2-succinyl-5-enolpyruvyl-6-hydroxy-3-cyclohexene-1-carboxylic-acid synthase (EC 2.2.1.9). Genes: menD (CLPA_c25500, A0A0H3J553)
  isochorismate + 2-oxoglutarate + H(+) = 5-enolpyruvoyl-6-hydroxy-2-succinyl-cyclohex-3-ene-1-carboxylate + CO2 [RHEA:25593]
Member: 2-succinyl-6-hydroxy-2,4-cyclohexadiene-1-carboxylate synthase (EC 4.2.99.20). Genes: menH (CLPA_c25460, A0A0H3JAJ7)
  5-enolpyruvoyl-6-hydroxy-2-succinyl-cyclohex-3-ene-1-carboxylate = (1R,6R)-6-hydroxy-2-succinyl-cyclohexa-2,4-diene-1-carboxylate + pyruvate [RHEA:25597]
Member: 1,4-dihydroxy-2-naphthoyl-CoA synthase (EC 4.1.3.36). Genes: menB (CLPA_c25450, A0A0H3J524)
  2-succinylbenzoyl-CoA + H(+) = 1,4-dihydroxy-2-naphthoyl-CoA + H2O [RHEA:26562]
Other members. Genes: menA (CLPA_c25410, A0A0H3JAJ2)

Pathway: menaquinone biosynthesis (quinol/quinone metabolism) in Clostridium pasteurianum DSM 525 = ATCC 6013.
